Pathway: Purine metabolism - Clarias gariepinus (North African catfish)
KEGG pathway cgar00230
Organism: Clarias gariepinus (North African catfish) (Eukaryotes > Animals > Fishes > Siluriformes)
The steps and any description are KEGG's general ones. This genome's genes are matched to them by orthology.
Class: Metabolism > Nucleotide metabolism

De novo purine biosynthesis, PRPP + glutamine => IMP (module M00048, complete in this genome):
Step 1: 5-Phospho-alpha-D-ribose 1-diphosphate + L-Glutamine => 5-Phosphoribosylamine. 5-Phosphoribosylamine + Diphosphate + L-Glutamate <=> L-Glutamine + 5-Phospho-alpha-D-ribose 1-diphosphate + H2O (R01072, EC 2.4.2.14). Catalysed by amidophosphoribosyltransferase: ppat (128514681).
Step 2: 5-Phosphoribosylamine => 5'-Phosphoribosylglycinamide. ATP + 5-Phosphoribosylamine + Glycine <=> ADP + Orthophosphate + 5'-Phosphoribosylglycinamide (R04144, EC 6.3.4.13). Catalysed by phosphoribosylamine--glycine ligase / phosphoribosylglycinamide formyltransferase / phosphoribosylformylglycinamidine cyclo-ligase: gart (128506900).
Step 3: 5'-Phosphoribosylglycinamide => 5'-Phosphoribosyl-N-formylglycinamide. 10-Formyltetrahydrofolate + 5'-Phosphoribosylglycinamide <=> Tetrahydrofolate + 5'-Phosphoribosyl-N-formylglycinamide (R04325, EC 2.1.2.2). Catalysed by phosphoribosylamine--glycine ligase / phosphoribosylglycinamide formyltransferase / phosphoribosylformylglycinamidine cyclo-ligase: gart.
Step 4: 5'-Phosphoribosyl-N-formylglycinamide => 2-(Formamido)-N1-(5'-phosphoribosyl)acetamidine. ATP + 5'-Phosphoribosyl-N-formylglycinamide + L-Glutamine + H2O <=> ADP + Orthophosphate + 2-(Formamido)-N1-(5'-phosphoribosyl)acetamidine + L-Glutamate (R04463, EC 6.3.5.3). Catalysed by phosphoribosylformylglycinamidine synthase: pfas (128515358).
Step 5: 2-(Formamido)-N1-(5'-phosphoribosyl)acetamidine => Aminoimidazole ribotide. ATP + 2-(Formamido)-N1-(5'-phosphoribosyl)acetamidine <=> ADP + Orthophosphate + Aminoimidazole ribotide (R04208, EC 6.3.3.1). Catalysed by phosphoribosylamine--glycine ligase / phosphoribosylglycinamide formyltransferase / phosphoribosylformylglycinamidine cyclo-ligase: gart.
Step 6: Aminoimidazole ribotide => 5-Carboxyamino-1-(5-phospho-D-ribosyl)imidazole. Reaction R07404. No gene is listed for this step.
Step 7: 5-Carboxyamino-1-(5-phospho-D-ribosyl)imidazole <=> 1-(5-Phospho-D-ribosyl)-5-amino-4-imidazolecarboxylate. Reaction R07405. No gene is listed for this step.
  Alternative to steps 6-7: Aminoimidazole ribotide <=> 1-(5-Phospho-D-ribosyl)-5-amino-4-imidazolecarboxylate. 1-(5-Phospho-D-ribosyl)-5-amino-4-imidazolecarboxylate <=> Aminoimidazole ribotide + CO2 (R04209, EC 4.1.1.21). Catalysed by phosphoribosylaminoimidazole carboxylase / phosphoribosylaminoimidazole-succinocarboxamide synthase: paics (128514679).
Step 8: 1-(5-Phospho-D-ribosyl)-5-amino-4-imidazolecarboxylate <=> 1-(5'-Phosphoribosyl)-5-amino-4-(N-succinocarboxamide)-imidazole. ATP + 1-(5-Phospho-D-ribosyl)-5-amino-4-imidazolecarboxylate + L-Aspartate <=> ADP + Orthophosphate + 1-(5'-Phosphoribosyl)-5-amino-4-(N-succinocarboxamide)-imidazole (R04591, EC 6.3.2.6). Catalysed by phosphoribosylaminoimidazole carboxylase / phosphoribosylaminoimidazole-succinocarboxamide synthase: paics.
Step 9: 1-(5'-Phosphoribosyl)-5-amino-4-(N-succinocarboxamide)-imidazole <=> 1-(5'-Phosphoribosyl)-5-amino-4-imidazolecarboxamide. 1-(5'-Phosphoribosyl)-5-amino-4-(N-succinocarboxamide)-imidazole <=> Fumarate + 1-(5'-Phosphoribosyl)-5-amino-4-imidazolecarboxamide (R04559, EC 4.3.2.2). Catalysed by adenylosuccinate lyase: adsl (128544055).
Step 10: 1-(5'-Phosphoribosyl)-5-amino-4-imidazolecarboxamide => 1-(5'-Phosphoribosyl)-5-formamido-4-imidazolecarboxamide. 10-Formyltetrahydrofolate + 1-(5'-Phosphoribosyl)-5-amino-4-imidazolecarboxamide <=> Tetrahydrofolate + 1-(5'-Phosphoribosyl)-5-formamido-4-imidazolecarboxamide (R04560, EC 2.1.2.3). Catalysed by phosphoribosylaminoimidazolecarboxamide formyltransferase / IMP cyclohydrolase: atic (128506659).
Step 11: 1-(5'-Phosphoribosyl)-5-formamido-4-imidazolecarboxamide <=> IMP. IMP + H2O <=> 1-(5'-Phosphoribosyl)-5-formamido-4-imidazolecarboxamide (R01127, EC 3.5.4.10). Catalysed by phosphoribosylaminoimidazolecarboxamide formyltransferase / IMP cyclohydrolase: atic.

Adenine ribonucleotide degradation, AMP => Urate (module M00958, complete in this genome):
Step 1: AMP => IMP. AMP + H2O <=> IMP + Ammonia (R00181, EC 3.5.4.6). Catalysed by AMP deaminase: 128517088, ampd3b (128527567), ampd1 (128529980), ampd2b (128530700), ampd3a (128542886).
Step 2: IMP => Inosine. IMP + H2O <=> Inosine + Orthophosphate (R01126, EC 3.1.3.5). Catalysed by 5'-nucleotidase: nt5c2b (128506309), nt5c1bb (128514763), nt5c1aa (128518595), nt5c2a (128528777), nt5c1ab (128535445), 128540885, nt5c2l1 (128545551); 5'-nucleotidase: nt5e (128511365).
Step 3: From the substrate of step 1: AMP => Adenosine. AMP + H2O <=> Adenosine + Orthophosphate (R00183, EC 3.1.3.5). Catalysed by 5'-nucleotidase: nt5c2b, nt5c1bb, nt5c1aa, nt5c2a, nt5c1ab, 128540885, nt5c2l1; 5'-nucleotidase: nt5e.
Step 4: Adenosine => Inosine. Adenosine + H2O <=> Inosine + Ammonia (R01560, EC 3.5.4.4). Catalysed by adenosine deaminase: ada (128510356); purine-nucleoside/S-methyl-5'-thioadenosine phosphorylase / adenosine deaminase: lacc1 (128524691); adenosine deaminase CECR1: ada2a (128531248), ada2b (128534481).
Step 5: Inosine <=> Hypoxanthine. Inosine + Orthophosphate <=> Hypoxanthine + alpha-D-Ribose 1-phosphate (R01863, EC 2.4.2.1). Catalysed by purine-nucleoside phosphorylase: pnp4a (128511443), 128513409, pnp4b (128520390), pnp6 (128527405), pnp5a (128529871); purine-nucleoside/S-methyl-5'-thioadenosine phosphorylase / adenosine deaminase: lacc1.
Step 6: Hypoxanthine => Xanthine. Hypoxanthine + NAD+ + H2O <=> Xanthine + NADH + H+ (R01768, EC 1.17.1.4). Catalysed by xanthine dehydrogenase/oxidase: xdh (128535313). Alternatively: Hypoxanthine + Oxygen + H2O <=> Xanthine + Hydrogen peroxide (R01769, EC 1.17.3.2). Catalysed by xanthine dehydrogenase/oxidase: xdh.
Step 7: Xanthine => Urate. Xanthine + NAD+ + H2O <=> Urate + NADH + H+ (R02103, EC 1.17.1.4). Catalysed by xanthine dehydrogenase/oxidase: xdh. Alternatively: Xanthine + H2O + Oxygen <=> Urate + Hydrogen peroxide (R02107, EC 1.17.3.2). Catalysed by xanthine dehydrogenase/oxidase: xdh.

Purine degradation, xanthine => urea (module M00546, complete in this genome):
Step 1: Xanthine => Urate. Reaction R02103 (xdh), as in step 7 of module M00958. Alternatively: Reaction R02107 (xdh), as in step 7 of module M00958.
Step 2: Urate => 5-Hydroxyisourate. Urate + Oxygen + H2O <=> 5-Hydroxyisourate + Hydrogen peroxide (R02106, EC 1.7.3.3). Catalysed by urate oxidase: uox (128542829).
Step 3: 5-Hydroxyisourate => 5-Hydroxy-2-oxo-4-ureido-2,5-dihydro-1H-imidazole-5-carboxylate. 5-Hydroxyisourate + H2O <=> 5-Hydroxy-2-oxo-4-ureido-2,5-dihydro-1H-imidazole-5-carboxylate (R06601, EC 3.5.2.17). Catalysed by 5-hydroxyisourate hydrolase: urahb (128511942), uraha (128528021).
Step 4: 5-Hydroxy-2-oxo-4-ureido-2,5-dihydro-1H-imidazole-5-carboxylate => (S)-Allantoin. 5-Hydroxy-2-oxo-4-ureido-2,5-dihydro-1H-imidazole-5-carboxylate <=> (S)-Allantoin + CO2 (R06604, EC 4.1.1.97). Catalysed by 2-oxo-4-hydroxy-4-carboxy-5-ureidoimidazoline decarboxylase: urad (128514335).
Step 5: (S)-Allantoin <=> Allantoate. (S)-Allantoin + H2O <=> Allantoate (R02425, EC 3.5.2.5). Catalysed by allantoinase: zgc:103559 (128526934).
Step 6: Allantoate <=> Urea. Allantoate + H2O <=> (S)-Ureidoglycolate + Urea (R02422, EC 3.5.3.4). Catalysed by allantoicase: allc (128515175).

Adenine ribonucleotide biosynthesis, IMP => ADP,ATP (module M00049, complete in this genome):
Step 1: IMP => N6-(1,2-Dicarboxyethyl)-AMP. GTP + IMP + L-Aspartate <=> GDP + Orthophosphate + N6-(1,2-Dicarboxyethyl)-AMP (R01135, EC 6.3.4.4). Catalysed by adenylosuccinate synthase: adss2l (128507968), adss2 (128529376), adss1 (128536335).
Step 2: N6-(1,2-Dicarboxyethyl)-AMP => AMP. N6-(1,2-Dicarboxyethyl)-AMP <=> Fumarate + AMP (R01083, EC 4.3.2.2). Catalysed by adenylosuccinate lyase: adsl.
Step 3: AMP <=> ADP. ATP + AMP <=> 2 ADP (R00127, EC 2.7.4.3). Catalysed by adenylate kinase: ak8 (128509513), ak5l (128509675), ak1 (128512204), ak2 (128519492), ak5 (128519823), ak4 (128526575), 128535921, ak7b (128535946); adenylate kinase: ak6 (128509449); adenylate/nucleoside-diphosphate kinase: 128511277, ak9 (128511278). Alternatively: Nucleoside triphosphate + AMP <=> NDP + ADP (R00333, EC 2.7.4.10). Catalysed by nucleoside-triphosphate--adenylate kinase: ak3 (128545633).
Step 4: ADP <=> ATP. ATP + NDP <=> ADP + Nucleoside triphosphate (R00331, EC 2.7.4.6). Catalysed by nucleoside-diphosphate kinase: nme6 (128514693), 128519623, nme7 (128527045), nme4 (128544099), nme3 (128544200); adenylate/nucleoside-diphosphate kinase: 128511277, ak9.

Guanine ribonucleotide biosynthesis, IMP => GDP,GTP (module M00050, complete in this genome):
Step 1: IMP => Xanthosine 5'-phosphate. IMP + NAD+ + H2O <=> Xanthosine 5'-phosphate + NADH + H+ (R01130, EC 1.1.1.205). Catalysed by IMP dehydrogenase: impdh1a (128527821), impdh2 (128530246).
Step 2: Xanthosine 5'-phosphate => GMP. ATP + Xanthosine 5'-phosphate + Ammonia <=> AMP + Diphosphate + GMP (R01230, EC 6.3.5.2). Catalysed by GMP synthase (glutamine-hydrolysing): gmps (128528079). Alternatively: ATP + Xanthosine 5'-phosphate + L-Glutamine + H2O <=> AMP + Diphosphate + GMP + L-Glutamate (R01231, EC 6.3.5.2). Catalysed by GMP synthase (glutamine-hydrolysing): gmps.
Step 3: GMP <=> GDP. ATP + GMP <=> ADP + GDP (R00332, EC 2.7.4.8). Catalysed by guanylate kinase: 128527752.
Step 4: GDP <=> GTP. ATP + GDP <=> ADP + GTP (R00330, EC 2.7.4.6). Catalysed by nucleoside-diphosphate kinase: nme6, 128519623, nme7, nme4, nme3; adenylate/nucleoside-diphosphate kinase: 128511277, ak9.

Guanine ribonucleotide degradation, GMP => Urate (module M00959, complete in this genome):
Step 1: GMP => Guanosine. GMP + H2O <=> Guanosine + Orthophosphate (R01227, EC 3.1.3.5). Catalysed by 5'-nucleotidase: nt5c2b, nt5c1bb, nt5c1aa, nt5c2a, nt5c1ab, 128540885, nt5c2l1; 5'-nucleotidase: nt5e.
Step 2: Guanosine <=> Guanine. Guanosine + Orthophosphate <=> Guanine + alpha-D-Ribose 1-phosphate (R02147, EC 2.4.2.1). Catalysed by purine-nucleoside phosphorylase: pnp4a, 128513409, pnp4b, pnp6, pnp5a; purine-nucleoside/S-methyl-5'-thioadenosine phosphorylase / adenosine deaminase: lacc1.
Step 3: Guanine => Xanthine. Guanine + H2O <=> Xanthine + Ammonia (R01676, EC 3.5.4.3). Catalysed by guanine deaminase: gda (128509242).
Step 4: Xanthine => Urate. Reaction R02103 (xdh), as in step 7 of module M00958. Alternatively: Reaction R02107 (xdh), as in step 7 of module M00958.

Deoxyribonucleotide biosynthesis, ADP/GDP/CDP/UDP => dATP/dGTP/dCTP/dUTP (module M00053, complete in this genome):
Step 1: ADP => dADP. dADP + Thioredoxin disulfide + H2O <=> Thioredoxin + ADP (R02017, EC 1.17.4.1). Catalysed by ribonucleoside-diphosphate reductase subunit M1: rrm1 (128507532); ribonucleoside-diphosphate reductase subunit M2: 128514667, rrm2b (128518598).
Step 2: dADP <=> dATP. ATP + dADP <=> ADP + dATP (R01137, EC 2.7.4.6). Catalysed by nucleoside-diphosphate kinase: nme6, 128519623, nme7, nme4, nme3; adenylate/nucleoside-diphosphate kinase: 128511277, ak9.
Step 3: New starting compound: GDP => dGDP. dGDP + Thioredoxin disulfide + H2O <=> GDP + Thioredoxin (R02019, EC 1.17.4.1). Catalysed by ribonucleoside-diphosphate reductase subunit M1: rrm1; ribonucleoside-diphosphate reductase subunit M2: 128514667, rrm2b.
Step 4: dGDP <=> dGTP. ATP + dGDP <=> ADP + dGTP (R01857, EC 2.7.4.6). Catalysed by nucleoside-diphosphate kinase: nme6, 128519623, nme7, nme4, nme3; adenylate/nucleoside-diphosphate kinase: 128511277, ak9.
Step 5: New starting compound: CDP => dCDP. dCDP + Thioredoxin disulfide + H2O <=> Thioredoxin + CDP (R02024, EC 1.17.4.1). Catalysed by ribonucleoside-diphosphate reductase subunit M1: rrm1; ribonucleoside-diphosphate reductase subunit M2: 128514667, rrm2b.
Step 6: dCDP => dCTP. ATP + dCDP <=> ADP + dCTP (R02326, EC 2.7.4.6). Catalysed by nucleoside-diphosphate kinase: nme6, 128519623, nme7, nme4, nme3; adenylate/nucleoside-diphosphate kinase: 128511277, ak9.
Step 7: New starting compound: UDP => dUDP. dUDP + Thioredoxin disulfide + H2O <=> Thioredoxin + UDP (R02018, EC 1.17.4.1). Catalysed by ribonucleoside-diphosphate reductase subunit M1: rrm1; ribonucleoside-diphosphate reductase subunit M2: 128514667, rrm2b.
Step 8: dUDP => dUTP. ATP + dUDP <=> ADP + dUTP (R02331, EC 2.7.4.6). Catalysed by nucleoside-diphosphate kinase: nme6, 128519623, nme7, nme4, nme3; adenylate/nucleoside-diphosphate kinase: 128511277, ak9.

Further reactions:
  D-Ribose 5-phosphate => 5-Phospho-alpha-D-ribose 1-diphosphate. ATP + D-Ribose 5-phosphate <=> AMP + 5-Phospho-alpha-D-ribose 1-diphosphate (R01049, EC 2.7.6.1). Catalysed by ribose-phosphate pyrophosphokinase: 128506875, prps1a (128512199), prps1b (128532165).
  1-(5'-Phosphoribosyl)-5-amino-4-imidazolecarboxamide <=> 5-Amino-4-imidazolecarboxyamide. 1-(5'-Phosphoribosyl)-5-amino-4-imidazolecarboxamide + Diphosphate <=> 5-Amino-4-imidazolecarboxyamide + 5-Phospho-alpha-D-ribose 1-diphosphate (R04378, EC 2.4.2.7). Catalysed by adenine phosphoribosyltransferase: aprt (128519563).
  Hypoxanthine => IMP. IMP + Diphosphate <=> Hypoxanthine + 5-Phospho-alpha-D-ribose 1-diphosphate (R01132, EC 2.4.2.8). Catalysed by hypoxanthine phosphoribosyltransferase: hprt1l (128510324), hprt1 (128531901).
  Adenine <=> Deoxyadenosine. Deoxyadenosine + Orthophosphate <=> Adenine + 2-Deoxy-D-ribose 1-phosphate (R02557, EC 2.4.2.1). Catalysed by purine-nucleoside phosphorylase: pnp4a, 128513409, pnp4b, pnp6, pnp5a.
  Deoxyadenosine => dAMP. ATP + Deoxyadenosine <=> ADP + dAMP (R02089, EC 2.7.1.76). Catalysed by deoxycitidine/deoxyadenosine/deoxyguanosine kinase: zgc:110540 (128507135), dck (128507902).
  dAMP <=> dADP. ATP + dAMP <=> ADP + dADP (R01547, EC 2.7.4.3). Catalysed by adenylate kinase: ak8, ak5l, ak1, ak2, ak5, ak4, 128535921, ak7b; adenylate kinase: ak6; adenylate/nucleoside-diphosphate kinase: 128511277, ak9.
  dAMP <=> Deoxyadenosine. dAMP + H2O <=> Deoxyadenosine + Orthophosphate (R02088, EC 3.1.3.5, 3.1.3.89). Catalysed by 5'-nucleotidase: nt5c2b, nt5c1bb, nt5c1aa, nt5c2a, nt5c1ab, 128540885, nt5c2l1; 5'-deoxynucleotidase: hddc2 (128515169); 5'-nucleotidase: nt5e.
  Deoxyadenosine => Deoxyinosine. Deoxyadenosine + H2O <=> Deoxyinosine + Ammonia (R02556, EC 3.5.4.4). Catalysed by adenosine deaminase: ada; adenosine deaminase CECR1: ada2a, ada2b.
  Deoxyinosine <=> Hypoxanthine. Deoxyinosine + Orthophosphate <=> Hypoxanthine + 2-Deoxy-D-ribose 1-phosphate (R02748, EC 2.4.2.1). Catalysed by purine-nucleoside phosphorylase: pnp4a, 128513409, pnp4b, pnp6, pnp5a.
  Adenine => 8-Hydroxyadenine. Adenine + NAD+ + H2O <=> 8-Hydroxyadenine + NADH + H+ (R12987, EC 1.17.1.4). Catalysed by xanthine dehydrogenase/oxidase: xdh.
  8-Hydroxyadenine => 2,8-Dihydroxyadenine. 8-Hydroxyadenine + NAD+ + H2O <=> 2,8-Dihydroxyadenine + NADH + H+ (R12988, EC 1.17.1.4). Catalysed by xanthine dehydrogenase/oxidase: xdh.
  8-Hydroxyadenine => 2,8-Dihydroxyadenine. 8-Hydroxyadenine + H2O + Oxygen <=> 2,8-Dihydroxyadenine + Hydrogen peroxide (R12990, EC 1.17.3.2). Catalysed by xanthine dehydrogenase/oxidase: xdh.
  Adenine => 8-Hydroxyadenine. Adenine + H2O + Oxygen <=> 8-Hydroxyadenine + Hydrogen peroxide (R12989, EC 1.17.3.2). Catalysed by xanthine dehydrogenase/oxidase: xdh.
  AMP <=> Adenine. AMP + Diphosphate <=> Adenine + 5-Phospho-alpha-D-ribose 1-diphosphate (R00190, EC 2.4.2.7). Catalysed by adenine phosphoribosyltransferase: aprt.
  Adenosine <=> AMP. ATP + Adenosine <=> ADP + AMP (R00185, EC 2.7.1.20). Catalysed by adenosine kinase: adka (128529143), adkb (128540874).
  Adenosine <=> Adenine. Adenosine + Orthophosphate <=> Adenine + alpha-D-Ribose 1-phosphate (R01561, EC 2.4.2.1). Catalysed by purine-nucleoside phosphorylase: pnp4a, 128513409, pnp4b, pnp6, pnp5a; purine-nucleoside/S-methyl-5'-thioadenosine phosphorylase / adenosine deaminase: lacc1.
  Xanthine => Xanthosine 5'-phosphate. Xanthosine 5'-phosphate + Diphosphate <=> Xanthine + 5-Phospho-alpha-D-ribose 1-diphosphate (R02142, EC 2.4.2.8). Catalysed by hypoxanthine phosphoribosyltransferase: hprt1l, hprt1.
  Xanthosine 5'-phosphate => Xanthosine. Xanthosine 5'-phosphate + H2O <=> Xanthosine + Orthophosphate (R02719, EC 3.1.3.5). Catalysed by 5'-nucleotidase: nt5c2b, nt5c1bb, nt5c1aa, nt5c2a, nt5c1ab, 128540885, nt5c2l1; 5'-nucleotidase: nt5e.
  Xanthosine <=> Xanthine. Xanthosine + Orthophosphate <=> Xanthine + alpha-D-Ribose 1-phosphate (R02297, EC 2.4.2.1). Catalysed by purine-nucleoside phosphorylase: pnp4a, 128513409, pnp4b, pnp6, pnp5a.
  ADP => AMP. ADP + H2O <=> AMP + Orthophosphate (R00122, EC 3.6.1.5). Catalysed by apyrase: entpd3 (128520507), entpd8 (128526193), entpd1 (128541053).
  P1,P4-Bis(5'-adenosyl)tetraphosphate => ATP. P1,P4-Bis(5'-adenosyl)tetraphosphate + H2O <=> ATP + AMP (R00184, EC 3.6.1.17). Catalysed by bis(5'-nucleosidyl)-tetraphosphatase: nudt2 (128507834).
  ATP => ADP. ATP + H2O <=> ADP + Orthophosphate (R00086, EC 3.6.1.15, 3.6.1.5, 3.6.1.-). Catalysed by adenosinetriphosphatase: entpd2b (128507141), 128509388; apyrase: entpd3, entpd8, entpd1; nucleoside-triphosphatase: ntpcr (128530453).
  ATP => AMP. ATP + H2O <=> AMP + Diphosphate (R00087, EC 3.6.1.9). Catalysed by ectonucleotide pyrophosphatase/phosphodiesterase family member 1/3: 128510938, enpp1 (128544564).
  ATP => 3',5'-Cyclic AMP. ATP <=> 3',5'-Cyclic AMP + Diphosphate (R00089, EC 4.6.1.1). Catalysed by adenylate cyclase 1: adcy1a (128515044), adcy1b (128523853); adenylate cyclase 2: adcy2b (128515547), adcy2a (128520236); adenylate cyclase 3: adcy3a (128519860), 128541638; adenylate cyclase 5: adcy5 (128523981); adenylate cyclase 6: adcy6b (128510273); adenylate cyclase 7: adcy7 (128519684); adenylate cyclase 8: adcy8 (128513152), si:dkey-206f10.1 (128515017); adenylate cyclase 9: adcy9a (128518518).
  3',5'-Cyclic AMP => AMP. 3',5'-Cyclic AMP + H2O <=> AMP (R00191, EC 3.1.4.17, 3.1.4.53). Catalysed by cAMP-specific phosphodiesterase 4: pde4a (128518843), pde4bb (128522267), pde4ba (128526258), pde4d (128530522), 128542626, 128545545; cGMP-inhibited 3',5'-cyclic phosphodiesterase B: pde3b (128542581); dual 3',5'-cyclic-AMP and -GMP phosphodiesterase 11: pde11al (128520464), pde11a (128524141); calcium/calmodulin-dependent 3',5'-cyclic nucleotide phosphodiesterase: 128511325, pde1cb (128513476), pde1ca (128520367), pde1a (128523933); cGMP-dependent 3',5'-cyclic phosphodiesterase: pde2a (128532862); high affinity cAMP-specific 3',5'-cyclic phosphodiesterase 7: pde7a (128514020); high affinity cAMP-specific and IBMX-insensitive 3',5'-cyclic phosphodiesterase 8: pde8a (128527504); cAMP and cAMP-inhibited cGMP 3',5'-cyclic phosphodiesterase 10: pde10a (128528772); cGMP-inhibited 3',5'-cyclic phosphodiesterase A: pde3a (128534298).
  GMP => IMP. IMP + Ammonia + NADP+ <=> GMP + NADPH + H+ (R01134, EC 1.7.1.7). Catalysed by GMP reductase: gmpr (128518993), gmpr2 (128527475).
  Guanine => GMP. GMP + Diphosphate <=> Guanine + 5-Phospho-alpha-D-ribose 1-diphosphate (R01229, EC 2.4.2.8). Catalysed by hypoxanthine phosphoribosyltransferase: hprt1l, hprt1.
  GDP => GMP. GDP + H2O <=> GMP + Orthophosphate (R00328, EC 3.6.1.5, 3.6.1.6). Catalysed by apyrase: entpd3, entpd8, entpd1; ectonucleoside triphosphate diphosphohydrolase 5/6: entpd6 (128535810), entpd5a (128535844); soluble calcium-activated nucleotidase 1: cant1b (128543308); ectonucleoside triphosphate diphosphohydrolase 4: entpd4 (128530288).
  dGTP => dGMP. dGTP + H2O <=> dGMP + Diphosphate (R01855, EC 3.6.1.-). Catalysed by XTP/dITP diphosphohydrolase: itpa (128515251).
  dGMP <=> Deoxyguanosine. dGMP + H2O <=> Deoxyguanosine + Orthophosphate (R01968, EC 3.1.3.5, 3.1.3.89). Catalysed by 5'-nucleotidase: nt5c2b, nt5c1bb, nt5c1aa, nt5c2a, nt5c1ab, 128540885, nt5c2l1; 5'-deoxynucleotidase: hddc2; 5'-nucleotidase: nt5e.
  Deoxyguanosine <=> dGMP. ATP + Deoxyguanosine <=> ADP + dGMP (R01967, EC 2.7.1.113). Catalysed by deoxycitidine/deoxyadenosine/deoxyguanosine kinase: zgc:110540, dck; deoxyguanosine kinase: dguok (128509326).
  dGMP <=> dGDP. ATP + dGMP <=> ADP + dGDP (R02090, EC 2.7.4.8). Catalysed by guanylate kinase: 128527752.
  N6-Succino-2-amino-2'-deoxyadenylate => dZMP. N6-Succino-2-amino-2'-deoxyadenylate <=> dZMP + Fumarate (R12851, EC 4.3.2.2). Catalysed by adenylosuccinate lyase: adsl.
  dZMP => dZDP. dZMP + ATP <=> dZDP + ADP (R12852, EC 2.7.4.8). Catalysed by guanylate kinase: 128527752.
  dZDP => dZTP. dZDP + ATP <=> dZTP + ADP (R12853, EC 2.7.4.6). Catalysed by nucleoside-diphosphate kinase: nme6, 128519623, nme7, nme4, nme3.
  Deoxyguanosine <=> Guanine. Deoxyguanosine + Orthophosphate <=> Guanine + 2-Deoxy-D-ribose 1-phosphate (R01969, EC 2.4.2.1). Catalysed by purine-nucleoside phosphorylase: pnp4a, 128513409, pnp4b, pnp6, pnp5a.
  GTP => GDP. GTP + H2O <=> GDP + Orthophosphate (R00335, EC 3.6.1.5). Catalysed by apyrase: entpd3, entpd8, entpd1.
  GTP => GMP. GTP + H2O <=> GMP + Diphosphate (R00426, EC 3.6.1.9). Catalysed by ectonucleotide pyrophosphatase/phosphodiesterase family member 1/3: 128510938, enpp1.
  Guanosine 3'-diphosphate 5'-triphosphate <=> Guanosine 3',5'-bis(diphosphate). Guanosine 3'-diphosphate 5'-triphosphate + H2O <=> Guanosine 3',5'-bis(diphosphate) + Orthophosphate (R03409, EC 3.6.1.11). Catalysed by exopolyphosphatase: prune1 (128520253).
  Guanosine 3',5'-bis(diphosphate) <=> GDP. Guanosine 3',5'-bis(diphosphate) + H2O <=> GDP + Diphosphate (R00336, EC 3.1.7.2). Catalysed by guanosine-3',5'-bis(diphosphate) 3'-pyrophosphohydrolase: hddc3 (128519343).
  GTP => 3',5'-Cyclic GMP. GTP <=> 3',5'-Cyclic GMP + Diphosphate (R00434, EC 4.6.1.1, 4.6.1.2). Catalysed by adenylate cyclase 1: adcy1a, adcy1b; adenylate cyclase 2: adcy2b, adcy2a; adenylate cyclase 3: adcy3a, 128541638; adenylate cyclase 5: adcy5; adenylate cyclase 6: adcy6b; adenylate cyclase 7: adcy7; adenylate cyclase 8: adcy8, si:dkey-206f10.1; adenylate cyclase 9: adcy9a; guanylate cyclase soluble subunit alpha: gucy1a1 (128517129), gucy1a2 (128532675); guanylate cyclase soluble subunit beta: 128513428, gucy1b1 (128517130), gucy1b2 (128518391); heat-stable enterotoxin receptor: gucy2ca (128516113), gucy2cb (128540997); guanylate cyclase 2D/E: gucy2d (128512542); guanylate cyclase 2F: gc2 (128524305), gucy2f (128533410); atrial natriuretic peptide receptor 1: npr1a (128515865), npr1b (128520670); guanylate cyclase 2G: gucy2g (128541693).
  3',5'-Cyclic GMP => GMP. 3',5'-Cyclic GMP + H2O <=> GMP (R01234, EC 3.1.4.17, 3.1.4.35). Catalysed by rod cGMP-specific 3',5'-cyclic phosphodiesterase subunit alpha: pde6a (128532285); cGMP-inhibited 3',5'-cyclic phosphodiesterase B: pde3b; dual 3',5'-cyclic-AMP and -GMP phosphodiesterase 11: pde11al, pde11a; calcium/calmodulin-dependent 3',5'-cyclic nucleotide phosphodiesterase: 128511325, pde1cb, pde1ca, pde1a; rod cGMP-specific 3',5'-cyclic phosphodiesterase subunit beta: pde6b (128508077); cone cGMP-specific 3',5'-cyclic phosphodiesterase subunit alpha': pde6c (128540836); retinal rod rhodopsin-sensitive cGMP 3',5'-cyclic phosphodiesterase subunit delta: pde6d (128526148); retinal rod rhodopsin-sensitive cGMP 3',5'-cyclic phosphodiesterase subunit gamma: pde6gb (128541502), 128544179; retinal cone rhodopsin-sensitive cGMP 3',5'-cyclic phosphodiesterase subunit gamma: 128516016; high affinity cGMP-specific 3',5'-cyclic phosphodiesterase 9: pde9ab (128512344), pde9aa (128524144), pde9ac (128533075); cGMP-specific 3',5'-cyclic phosphodiesterase: pde5ab (128519037); cGMP-dependent 3',5'-cyclic phosphodiesterase: pde2a; cAMP and cAMP-inhibited cGMP 3',5'-cyclic phosphodiesterase 10: pde10a; cGMP-inhibited 3',5'-cyclic phosphodiesterase A: pde3a.
  GTP => P1,P4-Bis(5'-guanosyl) tetraphosphate. P1,P4-Bis(5'-guanosyl) tetraphosphate + H2O <=> GTP + GMP (R01232, EC 3.6.1.17). Catalysed by bis(5'-nucleosidyl)-tetraphosphatase: nudt2.
  P1,P3-Bis(5'-adenosyl) triphosphate => ADP. P1,P3-Bis(5'-adenosyl) triphosphate + H2O <=> ADP + AMP (R00187, EC 3.6.1.29). Catalysed by bis(5'-adenosyl)-triphosphatase: fhit (128511434); ectonucleotide pyrophosphatase/phosphodiesterase family member 4: enpp4 (128535923).
  ITP => IDP. ITP + H2O <=> IDP + Orthophosphate (R00719, EC 3.6.1.5). Catalysed by apyrase: entpd3, entpd8, entpd1.
  IDP <=> ITP. ATP + IDP <=> ADP + ITP (R00722, EC 2.7.4.6). Catalysed by nucleoside-diphosphate kinase: nme6, 128519623, nme7, nme4, nme3; adenylate/nucleoside-diphosphate kinase: 128511277, ak9.
  ITP => IMP. ITP + H2O <=> IMP + Diphosphate (R00720, EC 3.6.1.66). Catalysed by XTP/dITP diphosphohydrolase: itpa.
  IDP => IMP. IDP + H2O <=> IMP + Orthophosphate (R00961, EC 3.6.1.5, 3.6.1.6, 3.6.1.64). Catalysed by apyrase: entpd3, entpd8, entpd1; ectonucleoside triphosphate diphosphohydrolase 5/6: entpd6, entpd5a; soluble calcium-activated nucleotidase 1: cant1b; ectonucleoside triphosphate diphosphohydrolase 4: entpd4; U8 snoRNA-decapping enzyme: zgc:103759 (128510615).
  ADP-ribose => D-Ribose 5-phosphate. ADP-ribose + H2O <=> AMP + D-Ribose 5-phosphate (R01054, EC 3.6.1.13, 3.6.1.53). Catalysed by manganese-dependent ADP-ribose/CDP-alcohol diphosphatase: adprm (128541776); ADP-ribose diphosphatase / 8-oxo-dGDP phosphatase / ADP-D-ribose pyrophosphorylase: nudt5 (128533993); ADP-ribose diphosphatase: nudt9 (128544113).
  alpha-D-Ribose 1-phosphate <=> D-Ribose 5-phosphate (R01057, EC 5.4.2.2, 5.4.2.7). Catalysed by phosphoglucomutase: pgm1 (128526134), 128541526; phosphoglucomutase / phosphopentomutase: pgm2 (128508190).
  P1,P4-Bis(5'-xanthosyl) tetraphosphate => XTP. P1,P4-Bis(5'-xanthosyl) tetraphosphate + H2O <=> XTP + Xanthosine 5'-phosphate (R02805, EC 3.6.1.17). Catalysed by bis(5'-nucleosidyl)-tetraphosphatase: nudt2.
  XTP => Xanthosine 5'-phosphate. XTP + H2O <=> Xanthosine 5'-phosphate + Diphosphate (R02720, EC 3.6.1.66). Catalysed by XTP/dITP diphosphohydrolase: itpa.
  dIDP <=> dITP. ATP + dIDP <=> ADP + dITP (R03530, EC 2.7.4.6). Catalysed by nucleoside-diphosphate kinase: nme6, 128519623, nme7, nme4, nme3; adenylate/nucleoside-diphosphate kinase: 128511277, ak9.
  dITP => 2'-Deoxyinosine 5'-phosphate. dITP + H2O <=> 2'-Deoxyinosine 5'-phosphate + Diphosphate (R03531, EC 3.6.1.66). Catalysed by XTP/dITP diphosphohydrolase: itpa.
  dIDP => 2'-Deoxyinosine 5'-phosphate. dIDP + H2O <=> 2'-Deoxyinosine 5'-phosphate + Orthophosphate (R10235, EC 3.6.1.64). Catalysed by U8 snoRNA-decapping enzyme: zgc:103759.
  Sulfate => Adenylyl sulfate. ATP + Sulfate <=> Diphosphate + Adenylyl sulfate (R00529, EC 2.7.7.4). Catalysed by 3'-phosphoadenosine 5'-phosphosulfate synthase: papss1 (128528507), papss2b (128541299).
  Adenylyl sulfate => 3'-Phosphoadenylyl sulfate. ATP + Adenylyl sulfate <=> ADP + 3'-Phosphoadenylyl sulfate (R00509, EC 2.7.1.25). Catalysed by 3'-phosphoadenosine 5'-phosphosulfate synthase: papss1, papss2b.

Modules complete in this genome:
  De novo purine biosynthesis, PRPP + glutamine => IMP (M00048)
  Adenine ribonucleotide biosynthesis, IMP => ADP,ATP (M00049)
  Guanine ribonucleotide biosynthesis, IMP => GDP,GTP (M00050)
  Deoxyribonucleotide biosynthesis, ADP/GDP/CDP/UDP => dATP/dGTP/dCTP/dUTP (M00053)
  PRPP biosynthesis, ribose-5P => PRPP (M00005)
  Purine degradation, xanthine => urea (M00546)
  Guanine ribonucleotide degradation, GMP => Urate (M00959)
  Adenine ribonucleotide degradation, AMP => Urate (M00958)
